Cytoskeleton organisation > plastid movement > WEB1-PMI2 actin filament reorganisation complex > component PMI2
Aquilegia oxysepala, MapMan bin assignment (PLAZA 5.0)

Identifier: 20.5.7.2
Parent bin: Cytoskeleton organisation > plastid movement > WEB1-PMI2 actin filament reorganisation complex

Genes assigned to this bin (1):
- Aqoxy3G04036
